Pathway: Mannose type O-glycan biosynthesis - Cellulomonas iranensis
KEGG pathway cira00515
Organism: Cellulomonas iranensis (Prokaryotes > Bacteria > Actinomycetota > Cellulomonas)
The steps and any description are KEGG's general ones. This genome's genes are matched to them by orthology.
Class: Metabolism > Glycan biosynthesis and metabolism

Biosynthesis of mammalian O-mannosyl glycans is initiated by the transfer of mannose from mannose-P-Dol to serine or threonine residue, followed by extensions with N-acetylglucosamine (GlcNAc) and galactose (Gal) to generate core M1, M2 and M3 glycans. Core M1 and M2 glycans can then be further attached by fucose residues, sialic acid terminals and sulfatded glucuroinc acid terminals. Core M3 glycan is involved in the synthesis of alpha-dystroglycan, a heavily glycosylated protein found in muscle and brain tissues. Core M3 glycan contains a tandem repeat of ribitol 5-phosphate (Rbo5P) and -alpha3-GlcA-beta3-Xyl- repeating structures. Defects of genes encoding core glycans and modified core M3 glycans are associated with various congenital diseases, such as muscular dystrophies caused by reduced O-mannosylation of alpha-dystroglycan in skeletal muscles.

Reactions:
Dolichyl phosphate D-mannose + [Protein]-L-serine => (Man)1 (Ser/Thr)1. Dolichyl phosphate D-mannose + [Protein]-L-serine <=> Dolichyl phosphate + G13027 (R07620, EC 2.4.1.109). Catalysed by dolichyl-phosphate-mannose-protein mannosyltransferase: LFM56_14085.
